A KEGG organism pathway
Organism: Xylocopilactobacillus apis (Prokaryotes > Bacteria > Bacilli > Xylocopilactobacillus)
The steps and any description are KEGG's general ones. This genome's genes are matched to them by orthology.

Genes
  rpoB (KIMC2_04220): DNA-directed RNA polymerase subunit beta [K03043; EC 2.7.7.6]
  rpoC (KIMC2_04230): DNA-directed RNA polymerase subunit beta' [K03046; EC 2.7.7.6]
  rpoA (KIMC2_18080): DNA-directed RNA polymerase subunit alpha [K03040; EC 2.7.7.6]
  rpoZ (KIMC2_06450): DNA-directed RNA polymerase subunit omega [K03060; EC 2.7.7.6]
  KIMC2_09980: hypothetical protein [K03048]

The pathway described above: RNA polymerase - Xylocopilactobacillus apis
KEGG pathway xak03020
Class: Genetic Information Processing > Transcription
